D-gluconate degradation in Penicillium vulpinum

Class: Carbohydrate acid metabolism. Proteins placed by automatic annotation (unreviewed entries).

Member: gluconokinase (EC 2.7.1.12). Genes: PENVUL_c005G04789 (A0A1V6S8B9)
  D-gluconate + ATP = 6-phospho-D-gluconate + ADP + H(+) [RHEA:19433]
